Organism: Saccharum spontaneum
Source: MapMan bin assignment (PLAZA 5.0)

Genes assigned to this bin (6):
Sspon.01G0031140-1A Sspon.01G0031140-1P Sspon.01G0031140-2D Sspon.03G0005930-1A Sspon.03G0005930-2C Sspon.03G0005930-3D

MapMan bin: Lipid metabolism > lipid degradation > triacylglycerol lipase activities > diacyl-/triacylglycerol lipase activities > lipase (Patatin/SDP)
Identifier: 5.7.1.2.1
Parent bin: Lipid metabolism > lipid degradation > triacylglycerol lipase activities > diacyl-/triacylglycerol lipase activities
